Pathway: Mucin type O-glycan biosynthesis - Frieseomelitta varia
KEGG pathway fvi00512
Organism: Frieseomelitta varia (Eukaryotes > Animals > Insects > Hymenoptera)
The steps and any description are KEGG's general ones. This genome's genes are matched to them by orthology.
Class: Metabolism > Glycan biosynthesis and metabolism

## Reactions
  [Protein]-L-serine + UDP-N-acetyl-D-galactosamine => Tn antigen. UDP-N-acetyl-D-galactosamine + [Protein]-L-serine <=> UDP + Tn antigen (R05907, EC 2.4.1.41). Catalysed by polypeptide N-acetylgalactosaminyltransferase: Pgant35A (122538225), Pgant2 (122530219), Pgant7 (122534274), Pgant5 (122526954), Pgant9 (122527015), 122535843, 122536729.
  Tn antigen => Thomsen-Friedenreich antigen. UDP-D-galactose + Tn antigen <=> UDP + Thomsen-Friedenreich antigen (R05908, EC 2.4.1.122). Catalysed by glycoprotein-N-acetylgalactosamine 3-beta-galactosyltransferase: C1GalTA (122533016), 122528346.
